Organism: Zea mays CML228
Source: MaizeGDB_E2P2_CML228 E2P2 pathway table (computationally predicted pathway/genome database)

Reaction steps:
1. dehydroascorbate + 2 glutathione => L-ascorbate + glutathione disulfide (EC 1.8.5.1)
   enzyme: glutathione dehydrogenase (ascorbate), encoded by Zm00022ab024610, Zm00022ab095280, Zm00022ab122450, Zm00022ab133480, Zm00022ab158840, Zm00022ab164660, Zm00022ab167200, Zm00022ab271260, Zm00022ab284620, Zm00022ab288860, Zm00022ab343520, Zm00022ab360620, Zm00022ab361680, Zm00022ab361690, Zm00022ab367370, Zm00022ab416590, Zm00022ab416630
   follows step 4
2. 2 L-ascorbate + hydrogen peroxide + 2 H+ => 2 monodehydroascorbate radical + 2 H2O (EC 1.11.1.11)
   no enzyme is linked to this step in the database
   follows step 3
3. H+ + 2 monodehydroascorbate radical + NADPH => 2 L-ascorbate + NADP+ + 2 H+ (EC 1.6.5)
   no enzyme is linked to this step in the database
4. 2 monodehydroascorbate radical => L-ascorbate + dehydroascorbate + 2 H+ (spontaneous)
   follows step 2

Genes (17): Zm00022ab024610, Zm00022ab095280, Zm00022ab122450, Zm00022ab133480, Zm00022ab158840, Zm00022ab164660, Zm00022ab167200, Zm00022ab271260, Zm00022ab284620, Zm00022ab288860, Zm00022ab343520, Zm00022ab360620, Zm00022ab361680, Zm00022ab361690, Zm00022ab367370, Zm00022ab416590, Zm00022ab416630

This is the pathway ascorbate glutathione cycle

Identifier: PWY-2261
Synonyms: hydrogen peroxide detoxification
Pathway class: Reactive Oxygen Species Degradation
Evidence in the reference record: computational

Summary (from the reference record of this pathway):
Many metabolic processes, including respiration, photosynthetic electron transport and oxidation of glycolate in photorespiration, generate active oxygen species such as singleton oxygen and hydrogen peroxide. The toxic singleton oxygen and hydrogen peroxide can damage membrane lipids and certain enzymes and thus interrupt the cell function. The ascorbate-glutathione cycle scavenges hydrogen peroxide. In this cycle, ascorbate and glutathione are not consumed. They transfer reducing power from NADPH and reduce hydrogen peroxide to H2O. Hydrogen peroxide is reduced to H2O by ascorbate peroxidase using ascorbate, which generates monodehydroascorbate. Monodehydroascorbate is a radical. It can be reduced to ascorbate by monodehydroascorbate reductase. If not reduced rapidly, monodehydroascorbate is disproportionated into ascorbate and dehydroascorbate. Dehydroascorbate is reduced to ascorbate by dehydroascorbate reductase using reduced glutathione as the reducing agent. Oxidized glutathione is in-turn reduced by glutathione reductase using NADPH. The ascorbate-glutathione cycle presents in at least four different subcellular locations including the cytosol, chloroplast, mitochondrion and peroxisome. Studies of the Arabidopsis enzymes of the pathway show that the same set of enzymes, including ascorbate peroxidase, monodehydroascorbate reductase and glutathione reductase, are dual targeted to chloroplast and mitochondrion[PMID 12954611].
